# Cellular respiration > oxidative phosphorylation > NADH dehydrogenase complex > non-core modules > alpha subcomplex

Organism: Glycine max
Source: MapMan bin assignment (MapMan store resource 533)

Cellular respiration > oxidative phosphorylation > NADH dehydrogenase complex > non-core modules > alpha subcomplex > component NDUFA1/MWFE (2):
- LOC100816948 (NADH dehydrogenase [ubiquinone] 1 alpha subcomplex subunit 1)
- LOC100500566 (NADH dehydrogenase [ubiquinone] 1 alpha subcomplex subunit 1)

Cellular respiration > oxidative phosphorylation > NADH dehydrogenase complex > non-core modules > alpha subcomplex > component NDUFA12/B17.2 (2):
- LOC100500270 (uncharacterized LOC100500270)
- LOC100500489 (uncharacterized LOC100500489)

Cellular respiration > oxidative phosphorylation > NADH dehydrogenase complex > non-core modules > alpha subcomplex > component NDUFA13/B16.6 (2):
- glyma.20g079400
- LOC100789133 (NADH dehydrogenase [ubiquinone] 1 alpha subcomplex subunit 13-B)

Cellular respiration > oxidative phosphorylation > NADH dehydrogenase complex > non-core modules > alpha subcomplex > component NDUFA2/B8 (4):
- glyma.02g198800
- glyma.06g272300
- LOC100306515 (putative NADH-ubiquinone oxidoreductase B8 subunit)
- LOC100499948 (uncharacterized LOC100499948)

Cellular respiration > oxidative phosphorylation > NADH dehydrogenase complex > non-core modules > alpha subcomplex > component NDUFA3/B9 (2):
LOC100785256, LOC100795854

Cellular respiration > oxidative phosphorylation > NADH dehydrogenase complex > non-core modules > alpha subcomplex > component NDUFA5/B13 (1):
LOC100526984

Cellular respiration > oxidative phosphorylation > NADH dehydrogenase complex > non-core modules > alpha subcomplex > component NDUFA6/B14 (3):
glyma.09g091000, LOC100499925, LOC100814371

Cellular respiration > oxidative phosphorylation > NADH dehydrogenase complex > non-core modules > alpha subcomplex > component NDUFA7/B14.5a (2):
- LOC100803217 (uncharacterized LOC100803217)
- LOC100813454 (uncharacterized LOC100813454)

Cellular respiration > oxidative phosphorylation > NADH dehydrogenase complex > non-core modules > alpha subcomplex > component NDUFA8/PGIV (2):
- LOC100527451 (uncharacterized LOC100527451)
- LOC100527561 (uncharacterized LOC100527561)

Cellular respiration > oxidative phosphorylation > NADH dehydrogenase complex > non-core modules > alpha subcomplex > component NDUFA9/39kDa (1):
LOC100796585

Cellular respiration > oxidative phosphorylation > NADH dehydrogenase complex > non-core modules > alpha subcomplex > component NDUFA11/B14.7 (2):
- LOC100499840 (uncharacterized LOC100499840)
- LOC100527715 (mitochondrial preprotein transporter B14.7-like)

Identifier: 2.4.1.4.1
Parent bin: Cellular respiration > oxidative phosphorylation > NADH dehydrogenase complex > non-core modules
Child terms with annotated genes: Cellular respiration > oxidative phosphorylation > NADH dehydrogenase complex > non-core modules > alpha subcomplex > component NDUFA1/MWFE (2); Cellular respiration > oxidative phosphorylation > NADH dehydrogenase complex > non-core modules > alpha subcomplex > component NDUFA12/B17.2 (2); Cellular respiration > oxidative phosphorylation > NADH dehydrogenase complex > non-core modules > alpha subcomplex > component NDUFA13/B16.6 (2); Cellular respiration > oxidative phosphorylation > NADH dehydrogenase complex > non-core modules > alpha subcomplex > component NDUFA2/B8 (4); Cellular respiration > oxidative phosphorylation > NADH dehydrogenase complex > non-core modules > alpha subcomplex > component NDUFA3/B9 (2); Cellular respiration > oxidative phosphorylation > NADH dehydrogenase complex > non-core modules > alpha subcomplex > component NDUFA5/B13 (1); Cellular respiration > oxidative phosphorylation > NADH dehydrogenase complex > non-core modules > alpha subcomplex > component NDUFA6/B14 (3); Cellular respiration > oxidative phosphorylation > NADH dehydrogenase complex > non-core modules > alpha subcomplex > component NDUFA7/B14.5a (2); Cellular respiration > oxidative phosphorylation > NADH dehydrogenase complex > non-core modules > alpha subcomplex > component NDUFA8/PGIV (2); Cellular respiration > oxidative phosphorylation > NADH dehydrogenase complex > non-core modules > alpha subcomplex > component NDUFA9/39kDa (1); Cellular respiration > oxidative phosphorylation > NADH dehydrogenase complex > non-core modules > alpha subcomplex > component NDUFA11/B14.7 (2)
